Organism: Zoysia japonica ssp. nagirizaki
Source: MapMan bin assignment (PLAZA 5.0)

Genes assigned to this bin (2):
- Zjn_sc00043.1.g02860.1.sm.mkhc
- Zjn_sc00026.1.g02430.1.sm.mkhc

MapMan bin: Cellular respiration > tricarboxylic acid cycle > isocitrate dehydrogenase heterodimer > catalytic component
Identifier: 2.3.3.1
Parent bin: Cellular respiration > tricarboxylic acid cycle > isocitrate dehydrogenase heterodimer
